Organism: Secale cereale
Source: MapMan bin assignment (PLAZA 5.0)

Genes assigned to this bin (2):
- GWHGASIY015738
- GWHGASIY015745

MapMan bin: RNA biosynthesis > RNA polymerase II-dependent transcription > transcription co-activation > TFIId complex > component TAF11
Identifier: 15.3.4.2.7
Parent bin: RNA biosynthesis > RNA polymerase II-dependent transcription > transcription co-activation > TFIId complex
